Organism: Geodermatophilus pulveris. Proteins placed by automatic annotation (unreviewed entries).

Sub-pathway: iminoaspartate from L-aspartate (oxidase route)
Step 1 of 1: L-aspartate oxidase (EC 1.4.3.16). Genes: SAMN06893096_106175 (A0A239GGN3)
  L-aspartate + O2 = iminosuccinate + H2O2 [RHEA:25876]

Sub-pathway: nicotinate D-ribonucleotide from nicotinate
Step 1 of 1: nicotinate phosphoribosyltransferase (EC 6.3.4.21). Genes: SAMN06893096_103292 (A0A239DN73)
  5-phospho-alpha-D-ribose 1-diphosphate + nicotinate + ATP + H2O = nicotinate beta-D-ribonucleotide + ADP + phosphate + diphosphate [RHEA:36163]

Sub-pathway: quinolinate from L-kynurenine
Step 2 of 3: kynureninase (EC 3.7.1.3). Genes: kynU (SAMN06893096_103427, A0A239DZ66)
  L-kynurenine + H2O = anthranilate + L-alanine + H(+) [RHEA:16813]
  3-hydroxy-L-kynurenine + H2O = 3-hydroxyanthranilate + L-alanine + H(+) [RHEA:25143]

Sub-pathway: nicotinate D-ribonucleotide from quinolinate
Step 1 of 1: nicotinate-nucleotide diphosphorylase (carboxylating) (EC 2.4.2.19). Genes: SAMN06893096_106176 (A0A239GHI6)
  nicotinate beta-D-ribonucleotide + CO2 + diphosphate = quinolinate + 5-phospho-alpha-D-ribose 1-diphosphate + 2 H(+) [RHEA:12733]

Sub-pathway: deamido-NAD(+) from nicotinate D-ribonucleotide
Step 1 of 1: nicotinate-nucleotide adenylyltransferase (EC 2.7.7.18). Genes: nadD (SAMN06893096_11145, A0A239IKF6)
  nicotinate beta-D-ribonucleotide + ATP + H(+) = deamido-NAD(+) + diphosphate [RHEA:22860]

Sub-pathway: NAD(+) from deamido-NAD(+) (L-Gln route)
Step 1 of 1: NAD(+) synthase (glutamine-hydrolyzing) (EC 6.3.5.1). Genes: nadE (SAMN06893096_104132, A0A239EJS8)
  deamido-NAD(+) + L-glutamine + ATP + H2O = L-glutamate + AMP + diphosphate + NAD(+) + H(+) [RHEA:24384]

Not placed at a step:
Other members. Genes: SAMN06893096_10491 (A0A239EF73)

Pathway: NAD(+) biosynthesis (cofactor biosynthesis) in Geodermatophilus pulveris.
